Organism: Azospirillum doebereinerae. Proteins placed by automatic annotation (unreviewed entries).

Sub-pathway: XMP from IMP
Step 1 of 1: IMP dehydrogenase (EC 1.1.1.205). Genes: guaB (EJ913_09660, A0A3S0X003)
  IMP + NAD(+) + H2O = XMP + NADH + H(+) [RHEA:11708]

Pathway: XMP biosynthesis via de novo pathway (purine metabolism) in Azospirillum doebereinerae.
